Solute transport > carrier-mediated transport > MFS superfamily > anion transporter (NRT1/PTR)
Magnolia biondii, MapMan bin assignment (PLAZA 5.0)

Identifier: 24.2.2.9
Parent bin: Solute transport > carrier-mediated transport > MFS superfamily

Genes assigned to this bin (77):
- MBI09_g45488_MAGBIO
- MBI07_g33218_MAGBIO
- MBI04_g34111_MAGBIO
- MBI03_g40525_MAGBIO
- MBI15_g13237_MAGBIO
- MBI14_g22158_MAGBIO
- MBI14_g40905_MAGBIO
- MBI08_g17986_MAGBIO
- MBI14_g15970_MAGBIO
- MBI19_g04347_MAGBIO
- MBI14_g32948_MAGBIO
- MBI08_g17984_MAGBIO
- MBI14_g40239_MAGBIO
- MBI17_g24657_MAGBIO
- MBI07_g11191_MAGBIO
- MBI14_g38479_MAGBIO
- MBI14_g09418_MAGBIO
- MBI05_g17480_MAGBIO
- MBI07_g09332_MAGBIO
- MBI18_g03857_MAGBIO
- MBI05_g02402_MAGBIO
- MBI09_g28573_MAGBIO
- MBI14_g22155_MAGBIO
- MBI16_g19907_MAGBIO
- MBI07_g09327_MAGBIO
- MBI03_g28307_MAGBIO
- MBI14_g09426_MAGBIO
- MBI01_g01242_MAGBIO
- MBI15_g37230_MAGBIO
- MBI09_g14591_MAGBIO
- MBI05_g37667_MAGBIO
- MBI04_g38559_MAGBIO
- MBI14_g40904_MAGBIO
- MBI09_g19021_MAGBIO
- MBI14_g09416_MAGBIO
- MBI07_g09331_MAGBIO
- MBI04_g22961_MAGBIO
- MBI05_g02663_MAGBIO
- MBI14_g40909_MAGBIO
- MBI09_g42523_MAGBIO
- MBI07_g00479_MAGBIO
- MBI09_g28979_MAGBIO
- MBI09_g46983_MAGBIO
- MBI05_g14235_MAGBIO
- MBI07_g09325_MAGBIO
- MBI14_g40908_MAGBIO
- MBI09_g17298_MAGBIO
- MBI07_g15428_MAGBIO
- MBI07_g22361_MAGBIO
- MBI14_g40907_MAGBIO
- MBI06_g45613_MAGBIO
- MBI19_g23822_MAGBIO
- MBI04_g46661_MAGBIO
- MBI07_g22357_MAGBIO
- MBI17_g24658_MAGBIO
- MBI01_g01351_MAGBIO
- MBI07_g11190_MAGBIO
- MBI07_g09326_MAGBIO
- MBI14_g30487_MAGBIO
- MBI15_g03376_MAGBIO
- MBI14_g09429_MAGBIO
- MBI04_g08006_MAGBIO
- MBI19_g23823_MAGBIO
- MBI17_g21482_MAGBIO
- MBI14_g02875_MAGBIO
- MBI04_g36292_MAGBIO
- MBI04_g34113_MAGBIO
- MBI04_g36291_MAGBIO
- MBI14_g40906_MAGBIO
- MBI06_g16618_MAGBIO
- MBI19_g02943_MAGBIO
- MBI14_g38481_MAGBIO
- MBI07_g19427_MAGBIO
- MBI18_g28914_MAGBIO
- MBI07_g09328_MAGBIO
- MBI09_g26546_MAGBIO
- MBI11_g07029_MAGBIO
